Virion - Herpesvirus - Sander vitreus (walleye)
KEGG pathway svit03266
Organism: Sander vitreus (walleye) (Eukaryotes > Animals > Fishes > other Teleostei)
The steps and any description are KEGG's general ones. This genome's genes are matched to them by orthology.
Only part of this genome's gene assignments is listed here.
Class: Genetic Information Processing > Information processing in viruses

Genes:
ide (144532631): insulysin [K01408; EC 3.4.24.56]
144516427: integrin alpha 5 [K06484]
itga5 (144521256): integrin alpha 5 [K06484]
itgb3a (144529722): integrin beta 3 [K06493]
itgb3b (144536297): integrin beta 3 [K06493]
